Organism: Nonomuraea maritima. Proteins placed by automatic annotation (unreviewed entries).

Sub-pathway: 1-deoxy-D-xylulose 5-phosphate from D-glyceraldehyde 3-phosphate and pyruvate
Step 1 of 1: 1-deoxy-D-xylulose-5-phosphate synthase (EC 2.2.1.7). Genes: dxs (SAMN05421874_113178, A0A1G9G6Y1)
  D-glyceraldehyde 3-phosphate + pyruvate + H(+) = 1-deoxy-D-xylulose 5-phosphate + CO2 [RHEA:12605]

Pathway: 1-deoxy-D-xylulose 5-phosphate biosynthesis (metabolic intermediate biosynthesis) in Nonomuraea maritima.
